A KEGG organism pathway
Organism: Pandoraea faecigallinarum (Prokaryotes > Bacteria > Betaproteobacteria > Pandoraea)
Genes are placed on KEGG's reference pathway by orthology. The organism may not use every step.

## Reactions
  L-Methionine => S-Adenosyl-L-methionine. Orthophosphate + Diphosphate + S-Adenosyl-L-methionine <=> ATP + L-Methionine + H2O (R00177, EC 2.5.1.6). Catalysed by S-adenosylmethionine synthetase: AB870_12490.
  cis-beta-D-Glucosyl-2-hydroxycinnamate => cis-2-Hydroxycinnamate. cis-beta-D-Glucosyl-2-hydroxycinnamate + H2O <=> cis-2-Hydroxycinnamate + D-Glucose (R04998, EC 3.2.1.21). Catalysed by beta-glucosidase: AB870_14995.
  3-Dehydroshikimate => 3,5-Dehydroshikimate. 3-Dehydroshikimate + NADP+ <=> 3,5-Dehydroshikimate + NADPH + H+ (R12885, EC 1.1.1.25). Catalysed by shikimate dehydrogenase: AB870_08270.

Name of this pathway: Biosynthesis of various plant secondary metabolites - Pandoraea faecigallinarum
KEGG pathway pfg00999
Class: Metabolism > Biosynthesis of other secondary metabolites
